Creatine biosynthesis in Burhinus bistriatus

Class: Amine and polyamine biosynthesis. Proteins placed by automatic annotation (unreviewed entries).

Sub-pathway: creatine from L-arginine and glycine
Step 1 of 2: glycine amidinotransferase (EC 2.1.4.1). Genes: Gatm (BURBIS_R07676, A0A7K4T4Y7)
  L-arginine + glycine = guanidinoacetate + L-ornithine [RHEA:13201]
